Organism: Aliidongia dinghuensis. Proteins placed by automatic annotation (unreviewed entries).

Sub-pathway: chorismate from D-erythrose 4-phosphate and phosphoenolpyruvate
Step 1 of 7: 3-deoxy-7-phosphoheptulonate synthase (EC 2.5.1.54). Genes: aroG (GCM10011611_11250, A0A8J3E131)
  D-erythrose 4-phosphate + phosphoenolpyruvate + H2O = 7-phospho-2-dehydro-3-deoxy-D-arabino-heptonate + phosphate [RHEA:14717]
Step 2 of 7: 3-dehydroquinate synthase (EC 4.2.3.4). Genes: aroB (GCM10011611_64020, A0A8J2Z167)
  7-phospho-2-dehydro-3-deoxy-D-arabino-heptonate = 3-dehydroquinate + phosphate [RHEA:21968]
Step 3 of 7: 3-dehydroquinate dehydratase (EC 4.2.1.10). Genes: aroQ (GCM10011611_42230, A0A8J2YWD5), aroQ2 (GCM10011611_40710, A0A8J2YXR8), aroQ2 (GCM10011611_55560, A0A8J2Z0H1)
  3-dehydroquinate = 3-dehydroshikimate + H2O [RHEA:21096]
Step 4 of 7: shikimate dehydrogenase (NADP(+)) (EC 1.1.1.25). Genes: aroE (GCM10011611_55570, A0A8J2Z112), rifI (GCM10011611_22050, A0A8J3E1W7), aroE (GCM10011611_43520, A0A8J3E546), aroE (GCM10011611_42310, A0A8J3E6Q2)
  shikimate + NADP(+) = 3-dehydroshikimate + NADPH + H(+) [RHEA:17737]
Step 5 of 7: shikimate kinase (EC 2.7.1.71). Genes: aroK (GCM10011611_39030, A0A8J2YW11), aroK (GCM10011611_64010, A0A8J3E6W5)
  shikimate + ATP = 3-phosphoshikimate + ADP + H(+) [RHEA:13121]
Step 6 of 7: 3-phosphoshikimate 1-carboxyvinyltransferase (EC 2.5.1.19). Genes: aroA (GCM10011611_55430, A0A8J2YYP8), aroA (GCM10011611_54150, A0A8J3E4R5)
  3-phosphoshikimate + phosphoenolpyruvate = 5-O-(1-carboxyvinyl)-3-phosphoshikimate + phosphate [RHEA:21256]
Step 7 of 7: chorismate synthase (EC 4.2.3.5). Genes: aroC (GCM10011611_55000, A0A8J2YZ65)
  5-O-(1-carboxyvinyl)-3-phosphoshikimate = chorismate + phosphate [RHEA:21020]

Pathway: chorismate biosynthesis (metabolic intermediate biosynthesis) in Aliidongia dinghuensis.
